DUMP biosynthesis in Streptomyces oceani

Class: Pyrimidine metabolism. Proteins placed by automatic annotation (unreviewed entries).

Sub-pathway: dUMP from dCTP
Step 1 of 1: dCTP deaminase (dUMP-forming) (EC 3.5.4.30). Genes: dcd (AN216_21525, A0A1E7JXD7)
  dCTP + 2 H2O = dUMP + NH4(+) + diphosphate [RHEA:19205]

Sub-pathway: dUMP from dCTP (dUTP route)
Step 2 of 2: dUTP diphosphatase (EC 3.6.1.23). Genes: dut (AN216_06865, A0A1E7KL56)
  dUTP + H2O = dUMP + diphosphate + H(+) [RHEA:10248]
